DNA damage response > DNA repair polymerase activities > DNA polymerase zeta heterodimer > processivity subunit REV7
Aquilegia oxysepala, MapMan bin assignment (PLAZA 5.0)

Identifier: 14.2.6.2
Parent bin: DNA damage response > DNA repair polymerase activities > DNA polymerase zeta heterodimer

Genes assigned to this bin (1):
- Aqoxy1G01495
